Chromatin organisation > DNA methylation > RNA-directed DNA methylation (RdDM) pathway
Digitaria exilis, MapMan bin assignment (PLAZA 5.0)

Identifier: 12.5.1
Parent bin: Chromatin organisation > DNA methylation
Child terms with annotated genes: Chromatin organisation > DNA methylation > RNA-directed DNA methylation (RdDM) pathway > methyl-DNA-binding factor (SUVH2/9) (3); Chromatin organisation > DNA methylation > RNA-directed DNA methylation (RdDM) pathway > RDR2-polymerase accessory protein (CLSY1/2) (2); Chromatin organisation > DNA methylation > RNA-directed DNA methylation (RdDM) pathway > ribonuclease (RTL2) (2); Chromatin organisation > DNA methylation > RNA-directed DNA methylation (RdDM) pathway > siRNA-integrating factor (AGO) (2); Chromatin organisation > DNA methylation > RNA-directed DNA methylation (RdDM) pathway > DNA methylation accessory complex (DDR) (1); Chromatin organisation > DNA methylation > RNA-directed DNA methylation (RdDM) pathway > non-canonical RdDM pathway (6); Chromatin organisation > DNA methylation > RNA-directed DNA methylation (RdDM) pathway > downstream SUVH-DNAJ methylation reader complex (3); Chromatin organisation > DNA methylation > RNA-directed DNA methylation (RdDM) pathway > auxiliary factor (MORC) (15); Chromatin organisation > DNA methylation > RNA-directed DNA methylation (RdDM) pathway > stabilization factor (SGS3) (2); Chromatin organisation > DNA methylation > RNA-directed DNA methylation (RdDM) pathway > regulatory protein (IDN/IDP) (15); Chromatin organisation > DNA methylation > RNA-directed DNA methylation (RdDM) pathway > RNA polymerase-V auxiliary factor (KTF1/SPT5L) (2); Chromatin organisation > DNA methylation > RNA-directed DNA methylation (RdDM) pathway > RNA polymerase-IV/V auxiliary factor (RDM4) (3); Chromatin organisation > DNA methylation > RNA-directed DNA methylation (RdDM) pathway > RNA polymerase-IV-positioning factor (SHH) (4)

Chromatin organisation > DNA methylation > RNA-directed DNA methylation (RdDM) pathway > methyl-DNA-binding factor (SUVH2/9) (3):
Dexi2B01G0010330, Dexi6A01G0021640, Dexi6B01G0020650

Chromatin organisation > DNA methylation > RNA-directed DNA methylation (RdDM) pathway > RDR2-polymerase accessory protein (CLSY1/2) (2):
Dexi2A01G0037390, Dexi2B01G0036410

Chromatin organisation > DNA methylation > RNA-directed DNA methylation (RdDM) pathway > ribonuclease (RTL2) (2):
Dexi3A01G0027890, Dexi3B01G0028860

Chromatin organisation > DNA methylation > RNA-directed DNA methylation (RdDM) pathway > siRNA-integrating factor (AGO) (2):
- Dexi5B01G0013090
- DexiUA01G0012110

Chromatin organisation > DNA methylation > RNA-directed DNA methylation (RdDM) pathway > DNA methylation accessory complex (DDR) (1):
- Dexi5A01G0000550

Chromatin organisation > DNA methylation > RNA-directed DNA methylation (RdDM) pathway > non-canonical RdDM pathway (6):
- Dexi5A01G0026700
- Dexi5B01G0026920
- Dexi7A01G0018750
- Dexi7B01G0019530
- Dexi9A01G0018490
- Dexi9B01G0017970

Chromatin organisation > DNA methylation > RNA-directed DNA methylation (RdDM) pathway > downstream SUVH-DNAJ methylation reader complex (3):
Dexi3A01G0001700, Dexi8B01G0001630, Dexi9B01G0032300

Chromatin organisation > DNA methylation > RNA-directed DNA methylation (RdDM) pathway > auxiliary factor (MORC) (15):
- Dexi5A01G0017440
- DexiUA01G0017640
- Dexi5B01G0017750
- Dexi1A01G0013830
- Dexi4B01G0017440
- Dexi4A01G0013560
- Dexi4A01G0013550
- Dexi5B01G0030050
- Dexi1B01G0013050
- Dexi7B01G0003620
- DexiUA01G0025750
- Dexi4B01G0013640
- Dexi4A01G0017830
- Dexi7A01G0002580
- Dexi9B01G0025220

Chromatin organisation > DNA methylation > RNA-directed DNA methylation (RdDM) pathway > stabilization factor (SGS3) (2):
Dexi3A01G0005410 Dexi3B01G0005380

Chromatin organisation > DNA methylation > RNA-directed DNA methylation (RdDM) pathway > regulatory protein (IDN/IDP) (15):
- Dexi1A01G0009040
- Dexi1B01G0008700
- Dexi3A01G0011850
- Dexi3B01G0012000
- Dexi5A01G0006530
- Dexi5A01G0008320
- Dexi5A01G0010930
- Dexi5A01G0021230
- Dexi5B01G0007040
- Dexi5B01G0008850
- Dexi5B01G0011210
- Dexi6A01G0004190
- Dexi6B01G0003890
- Dexi9A01G0016860
- Dexi9B01G0011390

Chromatin organisation > DNA methylation > RNA-directed DNA methylation (RdDM) pathway > RNA polymerase-V auxiliary factor (KTF1/SPT5L) (2):
- Dexi3A01G0019560
- Dexi3B01G0020080

Chromatin organisation > DNA methylation > RNA-directed DNA methylation (RdDM) pathway > RNA polymerase-IV/V auxiliary factor (RDM4) (3):
- Dexi4A01G0005720
- Dexi4A01G0005730
- Dexi4B01G0005160

Chromatin organisation > DNA methylation > RNA-directed DNA methylation (RdDM) pathway > RNA polymerase-IV-positioning factor (SHH) (4):
Dexi2B01G0013720, Dexi2A01G0014770, Dexi2A01G0015650, Dexi2B01G0014670
